AGORA2 Porphyromonas gingivicanis JCM 15907: Methionine and cysteine metabolism
Organism: Porphyromonas gingivicanis JCM 15907
4 reactions and 4 genes.
Reactions are grouped by the subsystem they have in other AGORA2 strains.

reaction | equation | compartment | EC | gene rule | PMID
S-adenosylhomocysteine nucleosidase reversible | S-Adenosyl-L-homocysteine + H2O ⇌ Adenine + S-Ribosyl-L-homocysteine | cytoplasm | 3.2.2.9 | JCM15907_RS03865 and JCM15907_RS03865 | -
S-ribosylhomocysteine cleavage enzyme | S-Ribosyl-L-homocysteine → 4,5-dihydroxy-2,3-pentanedione + L-homocysteine | cytoplasm | 4.4.1.21 | JCM15907_RS03870 | -
L-methionine-S-oxide reductase, reversible | L-Methionine Sulfoxide + Reduced thioredoxin ⇌ H2O + L-methionine + Oxidized thioredoxin | cytoplasm | 1.8.4.13, 1.8.4.14 | JCM15907_RS11040 | -
Methionine Adenosyltransferase | ATP + H2O + L-methionine → S-Adenosyl-L-methionine + phosphate + Diphosphate | cytoplasm | 2.5.1.6 | JCM15907_RS05205 | -

Genes: JCM15907_RS03865, JCM15907_RS05205, JCM15907_RS11040, JCM15907_RS03870